# Pinene, camphor and geraniol degradation - Hydrogenophaga crocea
KEGG pathway hcz00907
Organism: Hydrogenophaga crocea (Prokaryotes > Bacteria > Betaproteobacteria > Hydrogenophaga)
The steps and any description are KEGG's general ones. This genome's genes are matched to them by orthology.
Class: Metabolism > Metabolism of terpenoids and polyketides

## Reactions
- Geranoyl-CoA => 3-(4-Methylpent-3-en-1-yl)pent-2-enedioyl-CoA. ATP + Geranoyl-CoA + HCO3- <=> ADP + Orthophosphate + 3-(4-Methylpent-3-en-1-yl)pent-2-enedioyl-CoA (R03494, EC 6.4.1.5). Catalysed by geranyl-CoA carboxylase alpha subunit: G9Q37_12940; geranyl-CoA carboxylase beta subunit: G9Q37_12955.
- 3-(4-Methylpent-3-en-1-yl)pent-2-enedioyl-CoA => 3-Hydroxy-3-(4-methylpent-3-en-1-yl)glutaryl-CoA. 3-Hydroxy-3-(4-methylpent-3-en-1-yl)glutaryl-CoA <=> 3-(4-Methylpent-3-en-1-yl)pent-2-enedioyl-CoA + H2O (R03493, EC 4.2.1.57). Catalysed by isohexenylglutaconyl-CoA hydratase: G9Q37_12945.
- 3-Hydroxy-3-(4-methylpent-3-en-1-yl)glutaryl-CoA => 7-Methyl-3-oxo-6-octenoyl-CoA. 3-Hydroxy-3-(4-methylpent-3-en-1-yl)glutaryl-CoA <=> 7-Methyl-3-oxo-6-octenoyl-CoA + Acetate (R08090, EC 4.1.3.4). Catalysed by hydroxymethylglutaryl-CoA lyase: G9Q37_01595, G9Q37_14005, G9Q37_15495, G9Q37_19245.
- 7-Methyl-3-oxo-6-octenoyl-CoA => 5-Methylhex-4-enoyl-CoA. 7-Methyl-3-oxo-6-octenoyl-CoA + CoA <=> 5-Methylhex-4-enoyl-CoA + Acetyl-CoA (R08091, EC 2.3.1.16). Catalysed by acetyl-CoA acyltransferase: G9Q37_13105.
- (2E)-5-Methylhexa-2,4-dienoyl-CoA => 3-Hydroxy-5-methylhex-4-enoyl-CoA. (2E)-5-Methylhexa-2,4-dienoyl-CoA + H2O <=> 3-Hydroxy-5-methylhex-4-enoyl-CoA (R08093, EC 4.2.1.17). Catalysed by enoyl-CoA hydratase: G9Q37_12395; 3-hydroxyacyl-CoA dehydrogenase / enoyl-CoA hydratase / 3-hydroxybutyryl-CoA epimerase: G9Q37_06935.
- 3-Hydroxy-5-methylhex-4-enoyl-CoA => 5-Methyl-3-oxo-4-hexenoyl-CoA. 3-Hydroxy-5-methylhex-4-enoyl-CoA + NAD+ <=> 5-Methyl-3-oxo-4-hexenoyl-CoA + NADH + H+ (R08094, EC 1.1.1.35). Catalysed by 3-hydroxyacyl-CoA dehydrogenase / enoyl-CoA hydratase / 3-hydroxybutyryl-CoA epimerase: G9Q37_06935.
- 5-Methyl-3-oxo-4-hexenoyl-CoA => 3-Methylcrotonyl-CoA. 5-Methyl-3-oxo-4-hexenoyl-CoA + CoA <=> 3-Methylcrotonyl-CoA + Acetyl-CoA (R08095, EC 2.3.1.16). Catalysed by acetyl-CoA acyltransferase: G9Q37_13105.
- cis-2-Methyl-5-isopropylhexa-2,5-dienoyl-CoA => 3-Hydroxy-2,6-dimethyl-5-methylene-heptanoyl-CoA. cis-2-Methyl-5-isopropylhexa-2,5-dienoyl-CoA + H2O <=> 3-Hydroxy-2,6-dimethyl-5-methylene-heptanoyl-CoA (R06411, EC 4.2.1.17). Catalysed by enoyl-CoA hydratase: G9Q37_12395; 3-hydroxyacyl-CoA dehydrogenase / enoyl-CoA hydratase / 3-hydroxybutyryl-CoA epimerase: G9Q37_06935.
- trans-2-Methyl-5-isopropylhexa-2,5-dienoyl-CoA => 3-Hydroxy-2,6-dimethyl-5-methylene-heptanoyl-CoA. trans-2-Methyl-5-isopropylhexa-2,5-dienoyl-CoA + H2O <=> 3-Hydroxy-2,6-dimethyl-5-methylene-heptanoyl-CoA (R06412, EC 4.2.1.17). Catalysed by enoyl-CoA hydratase: G9Q37_12395; 3-hydroxyacyl-CoA dehydrogenase / enoyl-CoA hydratase / 3-hydroxybutyryl-CoA epimerase: G9Q37_06935.
- Links (R)-(+)-Citronellal and Citronellate. (R)-(+)-Citronellal + NAD+ + H2O <=> Citronellate + NADH + H+ (R08087, EC 1.2.1.-). Catalysed by citronellol/citronellal dehydrogenase: G9Q37_12960.
- Citronellyl-CoA => Geranoyl-CoA. Citronellyl-CoA + Acceptor <=> Geranoyl-CoA + Reduced acceptor (R08089, EC 1.3.99.-). Catalysed by citronellyl-CoA dehydrogenase: G9Q37_12950.
- Links (S)-(-)-Citronellal and Citronellate. (S)-(-)-Citronellal + NAD+ + H2O <=> Citronellate + NADH + H+ (R08096, EC 1.2.1.-). Catalysed by citronellol/citronellal dehydrogenase: G9Q37_12960.
- Links beta-Citronellol and (R)-(+)-Citronellal. beta-Citronellol + NAD+ <=> (R)-(+)-Citronellal + NADH + H+ (R10125, EC 1.1.1.-). Catalysed by citronellol/citronellal dehydrogenase: G9Q37_12960.
- Links (-)-Citronellol and (S)-(-)-Citronellal. (-)-Citronellol + NAD+ <=> (S)-(-)-Citronellal + NADH + H+ (R10126, EC 1.1.1.-). Catalysed by citronellol/citronellal dehydrogenase: G9Q37_12960.
